Organism: Frankia alni ACN14a. Proteins placed by automatic annotation (unreviewed entries).

Member: phosphoenolpyruvate guanylyltransferase (EC 2.7.7.105). Genes: fbiD (FRAAL5823, Q0RDL3)
  phosphoenolpyruvate + GTP + H(+) = enolpyruvoyl-2-diphospho-5'-guanosine + diphosphate [RHEA:30519]

Pathway: coenzyme F420 biosynthesis (cofactor biosynthesis) in Frankia alni ACN14a.
